A KEGG organism pathway
Organism: Ochotona princeps (American pika) (Eukaryotes > Animals > Mammals > Lagomorpha)
Derived from the reference map by orthology, which does not show that the pathway is active here.

Interactions and regulation (reference wiring, genes placed by orthology):
Key: -> activation, -| inhibition, => induced expression, =| repressed expression, --- binding, -+- dissociation, ..> indirect effect, -/- lost interaction, ... state change.
Thromboxane A2 -> TBXA2R
TBXA2R -> GNA13; 101517012 [GNAQ]
GNA13 -> ARHGEF1/ARHGEF12
ARHGEF1/ARHGEF12 -> RHOA/101535305 [RHOA]
RHOA/101535305 [RHOA] -> ROCK1/ROCK2
ROCK1/ROCK2 -> PPP1CB group (PPP1CB, PPP1CA, PPP1CC, PPP1R12A) (phosphorylation)
PPP1CB group -> 101517508 [MYL12]/101533077 [MYL12]/101533474 [MYL12] (dephosphorylation)
101517012 [GNAQ] -> PLCB3 group (PLCB3, PLCB1, PLCB4, PLCB2)
PLCB3 group -> D-myo-Inositol 1,4,5-trisphosphate; Diacylglycerol
D-myo-Inositol 1,4,5-trisphosphate -> ITPR1/ITPR2/ITPR3
Diacylglycerol -> PRKCZ/PRKCI; RASGRP1/RASGRP2
RASGRP1/RASGRP2 -> RAP1A/RAP1B
RASGRP1/RASGRP2 -> PLA2G4C group (PLA2G4C, PLA2G4A, PLA2G4F, PLA2G4D, PLA2G4E, PLA2G4B) (indirect effect)
RAP1A/RAP1B -> APBB1IP
APBB1IP -> TLN2/TLN1
TLN2/TLN1 -> ITGA2B/ITGB3
ITGA2B/ITGB3 -> GNA13
ITGA2B/ITGB3 --- FGA/FGB/FGG
GNA13 -> SRC
SRC -> ARHGAP35 (phosphorylation)
SRC -> 101522808 [FCGR2A]
ARHGAP35 -| RHOA/101535305 [RHOA]
101522808 [FCGR2A] -> SYK
SYK -> PLCG2
PLCG2 -> D-myo-Inositol 1,4,5-trisphosphate; Diacylglycerol
PLA2G4C group -> Arachidonate
PRKCZ/PRKCI -> RAP1A/RAP1B
F2 -> F2R/F2RL3
F2R/F2RL3 -> GNA13; 101517012 [GNAQ]
ATP -> P2RX1
STIM1 -> ORAI1 (indirect effect)
ADP -> P2RX1; P2RY1; P2RY12
P2RY1 -> 101517012 [GNAQ]
P2RY12 -> GNAI1/GNAI3/GNAI2
GNAI1/GNAI3/GNAI2 -> PIK3CG/PIK3R5/PIK3R6
GNAI1/GNAI3/GNAI2 -| ADCY1 group (ADCY1, ADCY2, ADCY3, ADCY4, ADCY5, ADCY6, ADCY7, ADCY8, ADCY9)
ADCY1 group -> 3',5'-Cyclic AMP
3',5'-Cyclic AMP -| ITPR1/ITPR2/ITPR3
3',5'-Cyclic AMP -> PRKACA/PRKACB/101525119 [PKA]
PRKACA/PRKACB/101525119 [PKA] -> VASP (phosphorylation)
VASP -> ACTG1/ACTB
ACTG1/ACTB -> ITGA2B/ITGB3
Calcium cation -> MYLK3 group (MYLK3, MYLK, MYLK2, MYLK4); RASGRP1/RASGRP2
MYLK3 group -> 101517508 [MYL12]/101533077 [MYL12]/101533474 [MYL12] (phosphorylation)
FERMT3 -> ITGA2B/ITGB3
COL1A1/COL1A2/COL3A1 -> ITGA2/ITGB1/101532669 [ITGB1]
ITGA2/ITGB1/101532669 [ITGB1] -> PIK3CA group (PIK3CA, PIK3CB, PIK3CD, PIK3R1, PIK3R3, PIK3R2)
PIK3CA group -> the complex of LCP2 + BTK + PLCG2; AKT1/AKT3/AKT2 (indirect effect)
AKT1/AKT3/AKT2 -> NOS3 (phosphorylation)
NOS3 -> Nitric oxide
Nitric oxide -> GUCY1A1 group (GUCY1A1, GUCY1A2, GUCY1B1, 101526285 [GUCY1B])
GUCY1A1 group -> 3',5'-Cyclic GMP
3',5'-Cyclic GMP -> PRKG1/PRKG2
PRKG1/PRKG2 -> MAPK11 group (MAPK11, MAPK12, MAPK14, MAPK13)
MAPK11 group -> MAPK3/101525427 [ERK]
MAPK3/101525427 [ERK] -> PLA2G4C group (indirect effect)
Prostaglandin I2 -> PTGIR
PTGIR -> 101526074 [GNAS]
101526074 [GNAS] -> ADCY1 group
FYN -> FCER1G (phosphorylation)
FCER1G --- SYK
FCER1G -> PIK3CA group
LYN -> FCER1G (phosphorylation)
Phosphatidylinositol-3,4,5-trisphosphate -> RASGRP1/RASGRP2; AKT1/AKT3/AKT2
ADAMTS13 -| VWF
VWF -> the complex of GP1BA + GP1BB + GP9
the complex of GP1BA + GP1BB + GP9 --- LYN
the complex of GP1BA + GP1BB + GP9 -> PIK3CA group
PTGS1 -> Prostaglandin H2; Prostaglandin G2
TBXAS1 -> Thromboxane A2

Genes:
PTGS1 (101534818): prostaglandin G/H synthase 1 [K00509; EC 1.14.99.1]
MYLK3 (101517477): myosin light chain kinase 3 [K00907; EC 2.7.11.18]
MYLK (101526040): myosin light chain kinase, smooth muscle isoform X1 [K00907; EC 2.7.11.18]
MYLK2 (101526659): myosin light chain kinase 2, skeletal/cardiac muscle [K00907; EC 2.7.11.18]
MYLK4 (101526925): myosin light chain kinase family member 4 [K00907; EC 2.7.11.18]
PIK3CA (101519449): phosphatidylinositol 4,5-bisphosphate 3-kinase catalytic subunit alpha isoform [K00922; EC 2.7.1.153]
PIK3CB (101533024): phosphatidylinositol 4,5-bisphosphate 3-kinase catalytic subunit beta isoform [K00922; EC 2.7.1.153]
PIK3CD (101533851): phosphatidylinositol 4,5-bisphosphate 3-kinase catalytic subunit delta isoform isoform X3 [K00922; EC 2.7.1.153]
F2 (101528466): prothrombin isoform X1 [K01313; EC 3.4.21.5]
TBXAS1 (101534820): thromboxane-A synthase [K01832; EC 5.3.99.5]
PIK3R1 (101517982): phosphatidylinositol 3-kinase regulatory subunit alpha isoform X1 [K02649]
PIK3R3 (101528030): phosphatidylinositol 3-kinase regulatory subunit gamma isoform X1 [K02649]
PIK3R2 (101532354): phosphatidylinositol 3-kinase regulatory subunit beta [K02649]
VWF (101530065): von Willebrand factor [K03900]
FGA (101524839): fibrinogen alpha chain [K03903]
FGB (101524446): fibrinogen beta chain isoform X1 [K03904]
FGG (101526773): fibrinogen gamma chain [K03905]
F2R (101527899): proteinase-activated receptor 1 [K03914]
F2RL3 (101532725): proteinase-activated receptor 4 [K04236]
PTGIR (101521834): prostacyclin receptor [K04263]
TBXA2R (101519958): thromboxane A2 receptor [K04264]
P2RY1 (101536217): P2Y purinoceptor 1 [K04270]
P2RY12 (105942613): P2Y purinoceptor 12 [K04298]
PRKACA (101516221): cAMP-dependent protein kinase catalytic subunit alpha [K04345; EC 2.7.11.11]
101525119: cAMP-dependent protein kinase catalytic subunit alpha-like [K04345; EC 2.7.11.11]
PRKACB (101534210): cAMP-dependent protein kinase catalytic subunit beta isoform X1 [K04345; EC 2.7.11.11]
RASGRP1 (101521598): RAS guanyl-releasing protein 1 isoform X1 [K04350]
RAP1A (101516340): ras-related protein Rap-1A [K04353]
101525427: mitogen-activated protein kinase 1 [K04371; EC 2.7.11.24]
MAPK3 (101530701): mitogen-activated protein kinase 3 isoform X1 [K04371; EC 2.7.11.24]
MAPK11 (101524339): mitogen-activated protein kinase 11 [K04441; EC 2.7.11.24]
MAPK12 (101524571): mitogen-activated protein kinase 12 isoform X1 [K04441; EC 2.7.11.24]
MAPK14 (101525120): mitogen-activated protein kinase 14 isoform X1 [K04441; EC 2.7.11.24]
MAPK13 (101525684): mitogen-activated protein kinase 13 [K04441; EC 2.7.11.24]
AKT1 (101519021): RAC-alpha serine/threonine-protein kinase [K04456; EC 2.7.11.1]
AKT3 (101525801): RAC-gamma serine/threonine-protein kinase isoform X1 [K04456; EC 2.7.11.1]
AKT2 (101533296): RAC-beta serine/threonine-protein kinase [K04456; EC 2.7.11.1]
RHOA (101525255): transforming protein RhoA isoform X1 [K04513]
101535305: transforming protein RhoA-like isoform X1 [K04513]
ROCK1 (101530829): rho-associated protein kinase 1 [K04514; EC 2.7.11.39]
GNAI1 (101516368): guanine nucleotide-binding protein G(i) subunit alpha-1 [K04630]
GNAI3 (101525340): guanine nucleotide-binding protein G(i) subunit alpha [K04630]
GNAI2 (101531957): guanine nucleotide-binding protein G(i) subunit alpha-2 [K04630]
101526074: neuroendocrine secretory protein 55-like [K04632]
101517012: guanine nucleotide-binding protein G(q) subunit alpha [K04634]
GNA13 (101522146): guanine nucleotide-binding protein subunit alpha-13 isoform X1 [K04639]
ITPR1 (101524859): inositol 1,4,5-trisphosphate receptor type 1 [K04958]
ITPR2 (101526097): inositol 1,4,5-trisphosphate receptor type 2 [K04959]
ITPR3 (101516441): inositol 1,4,5-trisphosphate receptor type 3 isoform X2 [K04960]
P2RX1 (101534251): P2X purinoceptor 1 [K05215]
ACTG1 (101518086): actin, cytoplasmic 2 [K05692]
ACTB (101525072): actin, cytoplasmic 1 [K05692]
FYN (101517134): tyrosine-protein kinase Fyn isoform X1 [K05703; EC 2.7.10.2]
SRC (101517070): proto-oncogene tyrosine-protein kinase Src isoform X2 [K05704; EC 2.7.10.2]
ITGB1 (101516514): integrin beta-1 [K05719]
101532669: LOW QUALITY PROTEIN: integrin beta-1-like [K05719]
ARHGAP35 (101535885): rho GTPase-activating protein 35 [K05732]
LYN (101531240): tyrosine-protein kinase Lyn isoform X1 [K05854; EC 2.7.10.2]
SYK (101521299): tyrosine-protein kinase SYK [K05855; EC 2.7.10.2]
PLCB3 (101520538): 1-phosphatidylinositol 4,5-bisphosphate phosphodiesterase beta-3 isoform X2 [K05858; EC 3.1.4.11]
PLCB1 (101524349): 1-phosphatidylinositol 4,5-bisphosphate phosphodiesterase beta-1 isoform X1 [K05858; EC 3.1.4.11]
PLCB4 (101524739): 1-phosphatidylinositol 4,5-bisphosphate phosphodiesterase beta-4 isoform X1 [K05858; EC 3.1.4.11]
PLCB2 (101529337): 1-phosphatidylinositol 4,5-bisphosphate phosphodiesterase beta-2 [K05858; EC 3.1.4.11]
PLCG2 (101526399): 1-phosphatidylinositol 4,5-bisphosphate phosphodiesterase gamma-2 [K05859; EC 3.1.4.11]
PRKCI (101534150): protein kinase C iota type [K06069; EC 2.7.11.13]
COL1A1 (101529215): collagen alpha-1(I) chain [K06236]
COL1A2 (101532362): collagen alpha-2(I) chain [K06236]
GP1BA (101519312): platelet glycoprotein Ib alpha chain [K06261]
GP1BB (101524345): platelet glycoprotein Ib beta chain [K06262]
GP9 (101518207): platelet glycoprotein IX [K06263]
PPP1CB (101522201): serine/threonine-protein phosphatase PP1-beta catalytic subunit isoform X1 [K06269; EC 3.1.3.16]
PPP1CA (101525073): serine/threonine-protein phosphatase PP1-alpha catalytic subunit isoform X1 [K06269; EC 3.1.3.16]
PPP1CC (101533284): serine/threonine-protein phosphatase PP1-gamma catalytic subunit isoform X1 [K06269; EC 3.1.3.16]
PPP1R12A (101529033): protein phosphatase 1 regulatory subunit 12A isoform X1 [K06270]
TLN2 (101525478): talin-2 [K06271]
TLN1 (101533159): talin-1 [K06271]
VASP (101520387): vasodilator-stimulated phosphoprotein [K06274]
101522808: low affinity immunoglobulin gamma Fc region receptor III-like [K06472]
ITGA2B (101520786): integrin alpha-IIb [K06476]
ITGA2 (101526149): integrin alpha-2 [K06481]
ITGB3 (101535964): integrin beta-3 [K06493]
LCP2 (101535772): lymphocyte cytosolic protein 2 [K07361]
BTK (101516844): tyrosine-protein kinase BTK isoform X1 [K07370; EC 2.7.10.2]
PRKG1 (101526065): cGMP-dependent protein kinase 1 isoform X1 [K07376; EC 2.7.11.12]
ARHGEF12 (101524556): rho guanine nucleotide exchange factor 12 [K07532]
RAP1B (101518056): ras-related protein Rap-1b isoform X1 [K07836]
FCER1G (101521326): high affinity immunoglobulin epsilon receptor subunit gamma [K07983]
ADCY1 (101533323): adenylate cyclase type 1 [K08041; EC 4.6.1.1]
ADCY2 (101528674): adenylate cyclase type 2 [K08042; EC 4.6.1.1]
ADCY3 (101529277): adenylate cyclase type 3 isoform X1 [K08043; EC 4.6.1.1]
ADCY4 (101527552): adenylate cyclase type 4 isoform X2 [K08044; EC 4.6.1.1]
ADCY5 (101526286): adenylate cyclase type 5 [K08045; EC 4.6.1.1]
ADCY6 (101528764): adenylate cyclase type 6 isoform X1 [K08046; EC 4.6.1.1]
ADCY7 (101519430): adenylate cyclase type 7 [K08047; EC 4.6.1.1]
ADCY8 (101523667): adenylate cyclase type 8 isoform X1 [K08048; EC 4.6.1.1]
ADCY9 (101517485): adenylate cyclase type 9 [K08049; EC 4.6.1.1]
SNAP23 (101532584): synaptosomal-associated protein 23 [K08508]
VAMP8 (101523622): vesicle-associated membrane protein 8 [K08512]
ADAMTS13 (101517758): A disintegrin and metalloproteinase with thrombospondin motifs 13 [K08627; EC 3.4.24.87]
GUCY1A1 (101528575): guanylate cyclase soluble subunit alpha-1 isoform X1 [K12318; EC 4.6.1.2]
GUCY1A2 (101531177): guanylate cyclase soluble subunit alpha-2 [K12318; EC 4.6.1.2]
GUCY1B1 (101523301): guanylate cyclase soluble subunit beta-1 [K12319; EC 4.6.1.2]
101526285: guanylate cyclase soluble subunit beta-2-like [K12319; EC 4.6.1.2]
ARHGEF1 (101527019): LOW QUALITY PROTEIN: rho guanine nucleotide exchange factor 1 [K12330]
RASGRP2 (101517768): RAS guanyl-releasing protein 2 isoform X1 [K12361]
101517508: myosin regulatory light chain 2, smooth muscle minor isoform-like isoform X1 [K12757]
101533077: myosin regulatory light polypeptide 9 isoform X1 [K12757]
101533474: myosin regulatory light polypeptide 9 isoform X1 [K12757]
NOS3 (101520691): nitric oxide synthase, endothelial isoform X1 [K13242; EC 1.14.13.39]
ORAI1 (101516219): calcium release-activated calcium channel protein 1 [K16056]
STIM1 (101524021): stromal interaction molecule 1 isoform X1 [K16059]
PLA2G4C (101517442): cytosolic phospholipase A2 gamma [K16342; EC 3.1.1.4]
PLA2G4A (101520966): cytosolic phospholipase A2 [K16342; EC 3.1.1.4]
PLA2G4F (101523982): cytosolic phospholipase A2 zeta [K16342; EC 3.1.1.4]
PLA2G4D (101524217): cytosolic phospholipase A2 delta [K16342; EC 3.1.1.4]
PLA2G4E (101524453): cytosolic phospholipase A2 epsilon [K16342; EC 3.1.1.4]
PLA2G4B (101524927): cytosolic phospholipase A2 beta [K16342; EC 3.1.1.4]
FERMT3 (101521586): fermitin family homolog 3 [K17084]
ROCK2 (101533973): rho-associated protein kinase 2 [K17388; EC 2.7.11.39]
APBB1IP (101519938): amyloid beta A4 precursor protein-binding family B member 1-interacting protein [K17704]
PRKCZ (101536130): protein kinase C zeta type [K18952; EC 2.7.11.13]
PRKG2 (101534728): cGMP-dependent protein kinase 2 isoform X1 [K19477; EC 2.7.11.12]
COL3A1 (101533378): collagen alpha-1(III) chain [K19720]
PIK3CG (101534593): phosphatidylinositol 4,5-bisphosphate 3-kinase catalytic subunit gamma isoform [K21289; EC 2.7.1.153]
PIK3R5 (101520859): phosphoinositide 3-kinase regulatory subunit 5 [K21290]
PIK3R6 (101533770): phosphoinositide 3-kinase regulatory subunit 6 [K21290]

The pathway described above: Platelet activation - Ochotona princeps (American pika)
KEGG pathway opi04611
Class: Organismal Systems > Immune system
